Phosphatidylethanolamine biosynthesis in Seriola lalandi dorsalis

Class: Phospholipid metabolism. Proteins placed by automatic annotation (unreviewed entries).

Sub-pathway: phosphatidylethanolamine from CDP-diacylglycerol
Step 2 of 2: phosphatidylserine decarboxylase (EC 4.1.1.65). Genes: PISD (A0A3B4X1T0)
  a 1,2-diacyl-sn-glycero-3-phospho-L-serine + H(+) = a 1,2-diacyl-sn-glycero-3-phosphoethanolamine + CO2 [RHEA:20828]

Not placed at a step:
Other members. Genes: ENSSLDG00000012438.1 (A0A3B4XHK0), ENSSLDG00000021750.1 (A0A3B4YEN6)
